Path2Models BMID000000141880: Porphyrin and chlorophyll metabolism
Organism: Mycobacterium ulcerans (strain Agy99)
54 reactions and 52 genes.
The model assigns no subsystems; reactions are grouped by the KEGG pathway of their KEGG reaction, so a group may be only a fragment of its pathway. Arrows are two-way because the pipeline did not curate directions.

reaction | equation | compartment | EC | gene rule | PMID
protoheme IX farnesyltransferase | H2O + heme b + Farnesyl diphosphate <-> diphosphate(3-) + ferroheme o | intracellular | 2.5.1.- | MUL_1845 or MetaCyc_GCUY_2013_MONOMER | -
R07412 | ferroheme o <-> heme a | intracellular | - | MUL_1857 | -
L-glutamate:tRNA(Glu) ligase (AMP-forming) | ATP + L-glutamate + tRNA(Glu) <-> diphosphate(3-) + AMP + L-glutamyl-tRNA(Glu) | intracellular | 6.1.1.17, 6.1.1.24 | MUL_1957 or MetaCyc_GCUY_2124_MONOMER | -
L-glutamate-semialdehyde: NADP+ oxidoreductase(L-glutamyl-tRNA(Glu)-forming) | H(+) + NADPH + L-glutamyl-tRNA(Glu) <-> (S)-4-amino-5-oxopentanoic acid zwitterion + NADP(+) + tRNA(Glu) | intracellular | 1.2.1.70 | MUL_4598 or MetaCyc_GCUY_4696_MONOMER | -
(S)-4-Amino-5-oxopentanoate 4,5-aminomutase | 5-aminolevulinate <-> (S)-4-amino-5-oxopentanoic acid zwitterion | intracellular | 5.4.3.8 | MUL_0623 or MetaCyc_GCUY_808_MONOMER | -
R05812 | H(+) + cobalt-precorrin-6A + NADPH <-> NADP(+) + cobalt-dihydro-precorrin 6 | intracellular | 1.3.1.54 | MUL_2296 | -
precorrin-6Y:NADP+ oxidoreductase | H(+) + H(+) + precorrin-6A + NADPH <-> NADP(+) + precorrin-6B | intracellular | 1.3.1.54 | MUL_2296 | -
magnesium-protoporphyrin-IX 13-monomethyl ester,NADPH:oxygen oxidoreductase (hydroxylating) | 2 H2O + NADP(+) + 131-oxo-magnesium-protoporphyrin IX 13-monomethyl ester <-> H(+) + dioxygen + NADPH + 131-hydroxy-magnesium-protoporphyrin IX 13-monomethyl ester | intracellular | 1.14.13.81 | - | -
magnesium-protoporphyrin-IX 13-monomethyl ester,NADPH:oxygen oxidoreductase (hydroxylating) | H2O + NADP(+) + 131-hydroxy-magnesium-protoporphyrin IX 13-monomethyl ester <-> H(+) + dioxygen + NADPH + magnesium-protoporphyrin IX 13-monomethyl ester | intracellular | 1.14.13.81 | - | -
S-adenosyl-L-methionine:magnesium-protoporphyrin-IX O-methyltransferase | S-adenosyl-L-homocysteine + magnesium-protoporphyrin IX 13-monomethyl ester <-> S-adenosyl-L-methionine + Mg-protoporphyrin | intracellular | 2.1.1.11 | - | -
coproporphyrinogen-III:S-adenosyl-L-methionine oxidoreductase(decarboxylating) | 2 CO(2) + 2 5'-deoxyadenosine + protoporphyrinogen(2-) + 2 L-methionine zwitterion <-> 2 S-adenosyl-L-methionine + coproporphyrinogen III(4-) | intracellular | 1.3.99.22 | MUL_3651 | -
S-adenosyl-L-methionine:uroporphyrin-III C-methyltransferase | H(+) + 2 S-adenosyl-L-homocysteine + dihydrosirohydrochlorin <-> 2 S-adenosyl-L-methionine + uroporphyrinogen III(8-) | intracellular | 2.1.1.107 | MUL_2114 or MUL_4600 | -
S-adenosyl-L-methionine:cobalt-factor-II C20-methyltransferase | H(+) + S-adenosyl-L-homocysteine + cobalt-factor III <-> S-adenosyl-L-methionine + cobalt-sirohydrochlorin | intracellular | 2.1.1.151 | MUL_2290 | -
R05809 | S-adenosyl-L-homocysteine + cobalt-precorrin 4 <-> S-adenosyl-L-methionine + cobalt-precorrin 3 | intracellular | 2.1.1.131 | MUL_2290 | -
cobalt-precorrin-4 methyltransferase | H(+) + S-adenosyl-L-homocysteine + cobalt-precorrin 5 <-> S-adenosyl-L-methionine + cobalt-precorrin 4 | intracellular | 2.1.1.133 | MUL_2297 | -
S-adenosyl-L-methionine:precorrin-4 C20-methyltransferase | H(+) + precorrin-3A(7-) + S-adenosyl-L-homocysteine <-> S-adenosyl-L-methionine + dihydrosirohydrochlorin | intracellular | 2.1.1.130 | MUL_2290 | -
S-adenosyl-L-methionine:precorrin-3B C17-methyltransferase | 2 H(+) + precorrin-4(8-) + S-adenosyl-L-homocysteine <-> precorrin-3B(7-) + S-adenosyl-L-methionine | intracellular | 2.1.1.131 | MUL_2290 | -
S-adenosyl-L-methionine:precorrin-4 C11 methyltransferase | H(+) + precorrin-5(8-) + S-adenosyl-L-homocysteine <-> precorrin-4(8-) + S-adenosyl-L-methionine | intracellular | 2.1.1.133 | MUL_2297 or MetaCyc_GCUY_2456_MONOMER | -
R05219 | 2 H(+) + precorrin-6A + S-adenosyl-L-homocysteine + acetate <-> precorrin-5(8-) + S-adenosyl-L-methionine + H2O | intracellular | 2.1.1.152 | MUL_4422 | -
S-Adenosyl-L-methionine:1-precorrin-6Y C5,15-methyltransferase (C-12-decarboxylating) | 2 H(+) + CO(2) + precorrin-8X(7-) + 2 S-adenosyl-L-homocysteine <-> 2 S-adenosyl-L-methionine + precorrin-6B | intracellular | 2.1.1.132 | MUL_2298 or MetaCyc_GCUY_2457_MONOMER | -
precorrin-3A,NADH:oxygen oxidoreductase (20-hydroxylating) | H(+) + NADH(2-) + precorrin-3A(7-) + dioxygen <-> precorrin-3B(7-) + H2O + NAD(+) | intracellular | 1.14.13.83 | MUL_2288 | -
S-Adenosyl-L-methionine:uroporphyrin-III C-methyltransferase | H(+) + NADH(2-) + sirohydrochlorin <-> NAD(+) + dihydrosirohydrochlorin | intracellular | 1.3.1.76, 2.1.1.107 | MUL_2114 | -
Uroporphyrinogen-III carboxy-lyase | 4 H(+) + uroporphyrinogen III(8-) <-> 4 CO(2) + coproporphyrinogen III(4-) | intracellular | 4.1.1.37 | MUL_3312 or MetaCyc_GCUY_3446_MONOMER | -
Uroporphyrinogen I carboxy-lyase | 4 H(+) + uroporphyrinogen I <-> 4 CO(2) + coproporphyrinogen I | intracellular | 4.1.1.37 | MUL_3312 or MetaCyc_GCUY_3446_MONOMER | -
Coproporphyrinogen:oxygen oxidoreductase(decarboxylating) | 2 H(+) + dioxygen + coproporphyrinogen III(4-) <-> 2 CO(2) + 2 H2O + protoporphyrinogen(2-) | intracellular | 1.3.3.3 | MUL_3651 | -
protoporphyrinogen-IX:oxygen oxidoreductase | 3 hydrogen peroxide + Protoporphyrin <-> protoporphyrinogen(2-) + 3 dioxygen | intracellular | 1.3.3.4 | MUL_3311 or MetaCyc_GCUY_3445_MONOMER | -
magnesium-protoporphyrin-IX 13-monomethyl ester,NADPH:oxygen oxidoreductase (hydroxylating) | 2 H2O + NADP(+) + divinyl protochlorophyllide a <-> H(+) + dioxygen + NADPH + 131-oxo-magnesium-protoporphyrin IX 13-monomethyl ester | intracellular | 1.14.13.81 | - | -
protoporphyrinogen IX:menaquinone oxidoreductase | Protoporphyrin + 3 Menaquinol <-> protoporphyrinogen(2-) + 3 Menaquinone | intracellular | 1.3.5.3 | MUL_3311 | -
Hydroxymethylbilane hydro-lyase(cyclizing) | H2O + uroporphyrinogen III(8-) <-> preuroporphyrinogen(8-) | intracellular | 4.2.1.75 | MUL_1183 or MUL_4600 | -
porphobilinogen:(4-[2-carboxyethyl]-3-[carboxymethyl]pyrrol-2-yl)methyltransferase (hydrolysing) | H2O + 4 porphobilinogen(1-) <-> 4 NH4(+) + preuroporphyrinogen(8-) | intracellular | 2.5.1.61, 4.2.1.24, 4.3.1.8 | MUL_4599 | -
Magnesium-protoporphyrin IX chelatase | H2O + ATP + Mg(2+) + Protoporphyrin <-> 3 H(+) + ADP + phosphate + Mg-protoporphyrin | intracellular | 6.6.1.1 | MUL_2111 or MUL_4711 or MetaCyc_GCUY_2274_MONOMER or MetaCyc_GCUY_4803_MONOMER | -
Chlorophyllide-a:NADP+ 7,8-oxidoreductase | H(+) + NADPH + monovinyl protochlorophyllide a <-> NADP(+) + chlorophyllide a | intracellular | 1.3.1.33 | - | -
chlorophyllide-a:NADP+ oxidoreductase | H(+) + NADPH + divinyl protochlorophyllide a <-> NADP(+) + monovinyl protochlorophyllide a | intracellular | 1.3.1.33, 1.3.1.75 | - | -
R05222 | H(+) + GTP + adenosylcobinamide phosphate(1-) <-> diphosphate(3-) + adenosylcobinamide-GDP | intracellular | 2.7.7.62 | MUL_3564 | -
R05223 | H(+) + GMP(3-) + adenosylcobalamin <-> adenosylcobinamide-GDP + alpha-ribazole | intracellular | 2.7.8.26 | MUL_3566 or MetaCyc_GCUY_3699_MONOMER | -
R04594 | alpha-ribazole + phosphate <-> alpha-ribazole 5'-phosphate(2-) + H2O | intracellular | 3.1.3.73 | - | -
Nicotinate-nucleotide:dimethylbenzimidazole phospho-D-ribosyltransferase | H(+) + alpha-ribazole 5'-phosphate(2-) + nicotinate <-> 5,6-dimethylbenzimidazole + nicotinate beta-D-ribonucleotide | intracellular | 2.4.2.21 | MUL_3565 or MetaCyc_GCUY_3698_MONOMER | -
protoheme ferro-lyase (protoporphyrin-forming) | 2 H(+) + heme b <-> Fe(2+) + Protoporphyrin | intracellular | 4.99.1.1 | MUL_1493 or MetaCyc_GCUY_1665_MONOMER | -
S-Adenosyl-L-methionine:uroporphyrin-III C-methyltransferase | H(+) + 2 H(+) + siroheme <-> Fe(2+) + sirohydrochlorin | intracellular | 4.99.1.4 | MUL_2114 | -
5-aminolevulinate hydro-lyase (adding 5-aminolevulinate and cyclizing; porphobilinogen-forming) | H(+) + 2 H2O + porphobilinogen(1-) <-> 2 5-aminolevulinate | intracellular | 4.2.1.24 | MUL_4601 or MetaCyc_GCUY_4699_MONOMER | -
Precorrin 8X 11,12-methylmutase | H(+) + precorrin-8X(7-) <-> hydrogenobyrinate | intracellular | 5.4.1.2 | MUL_2289 or MetaCyc_GCUY_2448_MONOMER | -
R05224 | 2 H2O + 2 ATP + 2 L-glutamine zwitterion + hydrogenobyrinate <-> 2 H(+) + 2 ADP + 2 L-glutamate + 2 phosphate + hydrogenobyrinate a,c-diamide | intracellular | 6.3.5.9 | MUL_2113 or MetaCyc_GCUY_2276_MONOMER | -
cobyrinate:L-glutamine amido-ligase (ADP-forming) | 2 H(+) + 2 ADP + 2 L-glutamate + 2 phosphate + cob(II)yrinic acid a,c diamide(4-) <-> cob(II)yrinate(6-) + 2 H2O + 2 ATP + 2 L-glutamine zwitterion | intracellular | 6.3.5.11 | MUL_2113 | -
R05814 | cob(II)yrinate(6-) <-> cobalt-precorrin-8X | intracellular | 5.4.1.2 | MUL_2289 | -
R05225 | 4 H(+) + 4 ADP + adenosylcobyrate + 4 L-glutamate + 4 phosphate <-> adenosylcob(III)yrinate a,c-diamide + 4 H2O + 4 ATP + 4 L-glutamine zwitterion | intracellular | 6.3.5.10 | MUL_3770 or MetaCyc_GCUY_3899_MONOMER or MetaCyc_GCUY_4416_MONOMER | -
ATP:cob(I)yrinic acid-a,c-diamide Cobeta-adenosyltransferase | H(+) + ATP + Cob(I)yrinate a,c diamide <-> adenosylcob(III)yrinate a,c-diamide + triphosphate(4-) | intracellular | 2.5.1.17 | MUL_2112 | -
ATP:cobinamide Cobeta-adenosyltransferase | H(+) + cob(I)inamide + ATP <-> triphosphate(4-) + adenosylcobinamide | intracellular | 2.5.1.17 | MUL_2112 or MetaCyc_GCUY_2275_MONOMER | -
R05221 | H(+) + ADP + adenosylcobinamide phosphate(1-) <-> ATP + adenosylcobinamide | intracellular | 2.7.1.156 | MUL_3564 | -
R06558 | H(+) + GTP + adenosylcobinamide <-> H(+) + GDP(2-) + adenosylcobinamide phosphate(1-) | intracellular | 2.7.1.156 | MUL_3564 | -
adenosylcobyric acid:(R)-1-aminopropan-2-yl phosphate ligase | H(+) + ADP + adenosylcobinamide phosphate(1-) + phosphate <-> (R)-1-ammoniopropan-2-yl phosphate(1-) + ATP + adenosylcobyrate | intracellular | 6.3.1.10 | MUL_1317 | -
adenosylcobyric acid:(R)-1-aminopropan-2-ol ligase (ADP-forming) | H(+) + adenosylcobinamide + ADP + phosphate <-> (2R)-2-hydroxypropylammonium + ATP + adenosylcobyrate | intracellular | 6.3.1.10 | MUL_1317 | -
adenosylcobinamide amidohydrolase | H2O + adenosylcobinamide <-> (2R)-2-hydroxypropylammonium + adenosylcobyrate | intracellular | 3.5.1.90 | MUL_1317 | -
ATP:cob(I)alamin Co-beta-adenosyltransferase | H(+) + ATP + cob(I)alamin <-> triphosphate(4-) + adenosylcobalamin | intracellular | 2.5.1.17 | MetaCyc_GCUY_4070_MONOMER or MetaCyc_GCUY_2275_MONOMER | -
hydrogenobyrinic-acid-a,c-diamide:cobalt cobalt-ligase (ADP-forming) | H2O + ATP + Co(2+) + hydrogenobyrinate a,c-diamide <-> 3 H(+) + ADP + phosphate + cob(II)yrinic acid a,c diamide(4-) | intracellular | 6.6.1.2 | MUL_2277 or MetaCyc_GCUY_2438_MONOMER | -

Genes: MUL_3651, MUL_1845, MetaCyc_GCUY_2013_MONOMER, MUL_1493, MetaCyc_GCUY_1665_MONOMER, MUL_2111, MUL_4711, MetaCyc_GCUY_2274_MONOMER, MetaCyc_GCUY_4803_MONOMER, MUL_3311, MetaCyc_GCUY_3445_MONOMER, MUL_3312, MetaCyc_GCUY_3446_MONOMER, MUL_1183, MUL_4600, MUL_2114, MUL_4599, MUL_4601, MetaCyc_GCUY_4699_MONOMER, MUL_0623, MetaCyc_GCUY_808_MONOMER, MUL_4598, MetaCyc_GCUY_4696_MONOMER, MUL_1957, MetaCyc_GCUY_2124_MONOMER, MUL_2290, MUL_2297, MUL_2296, MUL_2288, MetaCyc_GCUY_2456_MONOMER, MUL_4422, MUL_2289, MetaCyc_GCUY_2448_MONOMER, MUL_2113, MetaCyc_GCUY_2276_MONOMER, MUL_2277, MetaCyc_GCUY_2438_MONOMER, MUL_2112, MUL_3770, MetaCyc_GCUY_3899_MONOMER, MetaCyc_GCUY_4416_MONOMER, MetaCyc_GCUY_2275_MONOMER, MUL_3564, MUL_3566, MetaCyc_GCUY_3699_MONOMER, MUL_3565, MetaCyc_GCUY_3698_MONOMER, MUL_1857, MUL_1317, MUL_2298, MetaCyc_GCUY_2457_MONOMER, MetaCyc_GCUY_4070_MONOMER